A KEGG organism pathway
Organism: Psilocybe cubensis (magic mushroom) (Eukaryotes > Fungi > Basidiomycetes > Agaricomycetes)
The steps and any description are KEGG's general ones. This genome's genes are matched to them by orthology.
Only part of this genome's gene assignments is listed here.

Genes:
* JR316_0012472: Protein mago nashi-like protein [K12877]
* JR316_0008842: mRNA export protein mlo3 [K12881]
* JR316_0003458: Nuclear cap-binding protein subunit 2 [K12883]
* JR316_0004873: RNA helicase [K13025; EC 5.6.2.7]
* JR316_0012124: GTPase-activating protein S13 [K14004]
* JR316_0006957: Ran GTPase-activating protein 1 [K14319]
* JR316_0001100: Importin subunit alpha [K15042]
* JR316_0013346: Importin-alpha re-exporter [K18423]
* JR316_0005819: RNA helicase required for poly(A+) mRNA export [K18655; EC 5.6.2.7]
* JR316_0002837: Importin-5 [K20222]

The pathway described above: Nucleocytoplasmic transport - Psilocybe cubensis (magic mushroom)
KEGG pathway pcub03013
Class: Genetic Information Processing > Translation

The exchange of molecules between the nucleus and cytoplasm is mediated through nuclear pore complexes (NPCs) embedded in the nuclear envelope. The NPC is composed of highly conserved, distinct structural modules: the inner pore ring, the cytoplasmic and nuclear rings as well as the cytoplasmic filaments and the nuclear basket. Nuclear transport receptors (e.g. importins and exportins) mediate translocation of cargos through the NPC. Cargo proteins harbouring a nuclear export signal (NES) bind to exportins and Ran-GTP to form an export complex in the nucleoplasm. Nuclear export of bulk mRNA is provided by the non-karyopherin transport proteins TAP-p15 in a Ran-GTP-independent manner. Several EJC factors are known to function in mRNA export.
